TRNA-queuosine biosynthesis in Duganella vulcania

Class: tRNA modification. Proteins placed by automatic annotation (unreviewed entries).

Member: preQ1 synthase (EC 1.7.1.13). Genes: queF (GTP81_26810, A0A845HP37)
  7-aminomethyl-7-carbaguanine + 2 NADP(+) = 7-cyano-7-carbaguanine + 2 NADPH + 3 H(+) [RHEA:13409]
Member: tRNA-guanosine(34) preQ1 transglycosylase (EC 2.4.2.29). Genes: tgt (GTP81_12365, A0A845HFV8)
  7-aminomethyl-7-carbaguanine + guanosine(34) in tRNA = 7-aminomethyl-7-carbaguanosine(34) in tRNA + guanine [RHEA:24104]
Member: S-adenosylmethionine:tRNA ribosyltransferase-isomerase (EC 2.4.99.17). Genes: queA (GTP81_12370, A0A845HJA1)
  7-aminomethyl-7-carbaguanosine(34) in tRNA + S-adenosyl-L-methionine = epoxyqueuosine(34) in tRNA + adenine + L-methionine + 2 H(+) [RHEA:32155]
Member: epoxyqueuosine reductase (EC 1.17.99.6). Genes: queG (GTP81_07005, A0A845HCZ1)
  epoxyqueuosine(34) in tRNA + AH2 = queuosine(34) in tRNA + A + H2O [RHEA:32159]
